Protein biosynthesis > aminoacyl-tRNA synthetase activities > threonine-tRNA ligase
Zostera marina, MapMan bin assignment (PLAZA 5.0)

Identifier: 17.2.19
Parent bin: Protein biosynthesis > aminoacyl-tRNA synthetase activities

Genes assigned to this bin (3):
- Zosma01g22170
- Zosma01g39630
- Zosma07g03350
